Pentose phosphate pathway in Pseudidiomarina atlantica

Class: Carbohydrate degradation. Proteins placed by automatic annotation (unreviewed entries).

Sub-pathway: D-ribose 5-phosphate from D-ribulose 5-phosphate (non-oxidative stage)
Step 1 of 1: ribose-5-phosphate isomerase (EC 5.3.1.6). Genes: rpiA (IDAT_08790, A0A094L1B6)
  aldehydo-D-ribose 5-phosphate = D-ribulose 5-phosphate [RHEA:14657]

Sub-pathway: D-ribulose 5-phosphate from D-glucose 6-phosphate (oxidative stage)
Step 1 of 3: glucose-6-phosphate dehydrogenase (NADP(+)) (EC 1.1.1.49); glucose-6-phosphate dehydrogenase [NAD(P)(+)] (EC 1.1.1.363). Genes: zwf (IDAT_01965, A0A094JBE9)
  D-glucose 6-phosphate + NADP(+) = 6-phospho-D-glucono-1,5-lactone + NADPH + H(+) [RHEA:15841]
Step 2 of 3: 6-phosphogluconolactonase (EC 3.1.1.31). Genes: pgl (IDAT_01960, A0A094IQE0)
  6-phospho-D-glucono-1,5-lactone + H2O = 6-phospho-D-gluconate + H(+) [RHEA:12556]
